GYS1
Organism: Homo sapiens
Evidence: text mining, prediction, high-throughput screens or automatic expansion of pathway diagrams; not curated as such by hand
Identifier: P13807
Protein name: Glycogen [starch] synthase, muscle

Text-mined or predicted regulation:
- CDK1 (Cyclin-dependent kinase 1) acts on GYS1 [NetworKIN; PMID 17570479]
- CDK2 (Cyclin-dependent kinase 2) acts on GYS1 [NetworKIN; PMID 17570479]
- CSNK2A2 (Casein kinase II subunit alpha') acts on GYS1 [NetworKIN; PMID 17570479]
- MAPK10 (Mitogen-activated protein kinase 10) acts on GYS1 [NetworKIN; PMID 17570479]
- MAPK8 (Mitogen-activated protein kinase 8) acts on GYS1 [NetworKIN; PMID 17570479]
- MAPK9 (Mitogen-activated protein kinase 9) acts on GYS1 [NetworKIN; PMID 17570479]
- PRKCB (Protein kinase C beta type) acts on GYS1 [NetworKIN; PMID 17570479]
- PRKDC (DNA-dependent protein kinase catalytic subunit) acts on GYS1 [NetworKIN; PMID 17570479]
- RPS6KA3 (Ribosomal protein S6 kinase alpha-3) acts on GYS1 [NetworKIN; PMID 17570479]
- Transcription factors without a cited paper, each regulates transcription of GYS1: ATF1, ELF1, ETS1, GABPA, IRF2, NFYA, NFYB, SP2, ZNF143 [ReMap, DoRothEA confidence D]; CTCF [ENCODE-distal, ENCODE-proximal, PAZAR, DoRothEA confidence D]; E2F4 [ARACNe-GTEx, PAZAR, DoRothEA confidence D]; FOS, FOXP1, SPI1, ZNF263 [PAZAR, DoRothEA confidence D]; MYC, RAD21 [ENCODE-distal]; SIX5 [ENCODE-distal, ReMap, DoRothEA confidence D]
- Phosphorylation at Ser10 by PRKDC [KEA; PMID 17570479]
- Phosphorylation at Ser640 by MAPK8 [KEA; PMID 17570479]; PRKCB [KEA; PMID 17570479]; RPS6KA3 [KEA; PMID 17570479]
- Phosphorylation at Ser641 by DYRK2 [Sparser; PMID 29541418]; PASK [Sparser; PMID 29541418]; MAPK8 [KEA; PMID 17570479]; PRKCB [KEA; PMID 17570479]; RPS6KA3 [KEA; PMID 17570479]
- Phosphorylation at Ser645 by CDK1 [KEA; PMID 17570479]; MAPK10 [KEA; PMID 17570479]
- Phosphorylation at Ser652 by GSK3B [KEA; PMID 17570479]; CDK1 [KEA; PMID 17570479]; RPS6KA3 [KEA; PMID 17570479]
- Phosphorylation at Ser656 by CSNK2A2 [KEA; PMID 17570479]
- Phosphorylation at Ser698 by GSK3B [PhosphoNetworks]
- Phosphorylation at Ser702 by GSK3B [PhosphoNetworks]
- Phosphorylation at Ser710 by RPS6KA3 [KEA; PMID 17570479]
- Phosphorylation at Ser727 by GSK3B [PhosphoNetworks]